Purine nucleoside salvage in Gaiella occulta

Class: Purine metabolism. Proteins placed by automatic annotation (unreviewed entries).

Member: purine-nucleoside phosphorylase (EC 2.4.2.1). Genes: Gocc_0303 (A0A7M2Z214)
  a purine 2'-deoxy-D-ribonucleoside + phosphate = a purine nucleobase + 2-deoxy-alpha-D-ribose 1-phosphate [RHEA:36431]
